# Csa03g013110 targets

Organism: Camelina sativa
Source: PlantRegMap
Method: promoter motif matches that lie in conserved elements or pass the FunTFBS conservation filter

Targets with a functional binding site (FunTFBS) (14):
Csa10g033460, Csa11g019270, Csa11g088530, Csa19g025810, Csa03g007070, Csa17g005230, Csa19g025820, Csa03g021080, Csa03g004780, Csa11g019280, Csa19g026680, Csa02g057820, Csa11g018830, Csa11g030180
